# Isg20l3
Organism: Rattus norvegicus (translated from human by orthology)
Identifier: A0A8I6G4U4

Regulation collected from pathway and interaction resources:
1. Binding partners, no direction known: Crk [DOMINO, SPIKE; PMID 17474147]; Eml1 [HPRD, IntAct, SPIKE; PMID 16189514, 19060904, 17145710]; Fyn [DOMINO, SPIKE; PMID 17474147]; Grb2 [DOMINO, SPIKE; PMID 17474147]; Nck1 [DOMINO, SPIKE; PMID 17474147]; Plcg1 [DOMINO, SPIKE; PMID 17474147]; Src [DOMINO, SPIKE; PMID 17474147]